Ubiquinone and other terpenoid-quinone biosynthesis in Ricinus communis
Subsystem of Path2Models BMID000000141336, a genome-scale metabolic model of Ricinus communis. It holds 33 reactions and 35 genes.
The model assigns no subsystems; reactions are grouped by the KEGG pathway of their KEGG reaction, so a group may be only a fragment of its pathway. Arrows are two-way because the pipeline did not curate directions.

- H2O + 1,4-dihydroxy-2-naphthoyl-CoA(4-) <=> H(+) + 4-(2'-carboxyphenyl)-4-oxobutyryl-CoA in the intracellular. 4-(2-carboxyphenyl)-4-oxobutanoyl-CoA dehydratase (cyclizing) (EC 4.1.3.36), encoded by LOC8282587.
- diphosphate(3-) + AMP + 4-(2'-carboxyphenyl)-4-oxobutyryl-CoA <=> CoA + 2-succinatobenzoate + ATP in the intracellular. O-Succinylbenzoate:CoA ligase (AMP-forming) (EC 6.2.1.26), encoded by LOC8288354.
- 2-succinatobenzoate + H2O <=> (1R,6R)-2-(3-carboxylatopropanoyl)-6-hydroxycyclohexa-2,4-diene-1-carboxylate in the intracellular. (1R,6R)-6-hydroxy-2-succinylcyclohexa-2,4-diene-1-carboxylate hydrolyase (2-succinylbenzoate-forming) (EC 4.2.1.113), encoded by LOC8264631.
- (1R,6R)-2-(3-carboxylatopropanoyl)-6-hydroxycyclohexa-2,4-diene-1-carboxylate + pyruvate <=> 2-succinyl-5-enolpyruvyl-6-hydroxy-3-cyclohexene-1-carboxylate in the intracellular. 2-succinyl-6-hydroxy-2,4-cyclohexadiene-1-carboxylate synthase (EC 4.2.99.20), encoded by LOC8264631.
- H(+) + 2-oxoglutarate + isochorismate(2-) <=> CO(2) + 2-succinyl-5-enolpyruvyl-6-hydroxy-3-cyclohexene-1-carboxylate in the intracellular. 2-succinyl-5-enolpyruvyl-6-hydroxy-3-cyclohexene-1-carboxylate synthase (EC 2.2.1.9), encoded by LOC8264631.
- CO(2) + homogentisate <=> 3-(4-hydroxyphenyl)pyruvate + dioxygen in the intracellular. 4-Hydroxyphenylpyruvate:oxygen oxidoreductase (hydroxylating,decarboxylating) (EC 1.13.11.27), encoded by LOC8277794.
- 2-oxoglutarate + L-tyrosine zwitterion <=> 3-(4-hydroxyphenyl)pyruvate + L-glutamate in the intracellular. L-tyrosine:2-oxoglutarate aminotransferase (EC 2.6.1.1, 2.6.1.5, 2.6.1.57, 2.6.1.9), encoded by LOC8263465 or LOC8269138 or LOC8269139 or LOC8271160 or LOC8271205 or LOC8271206 or LOC8274213 or LOC8265602 or LOC8268349 or LOC8269363 or LOC8268787.
- H2O + 2-Polyprenyl-6-methoxy-1,4-benzoquinone <=> dioxygen + 2-Polyprenyl-6-methoxyphenol in the intracellular. R08773 (EC 1.14.13.-), encoded by LOC8280858.
- H2O + 2-hexaprenyl-6-methoxy-1,4-benzoquinone <=> dioxygen + 2-hexaprenyl-6-methoxyphenol in the intracellular. R04982 (EC 1.14.13.-), encoded by LOC8280858.
- H2O + NADP(+) + trans-4-coumarate <=> H(+) + dioxygen + (2E)-3-phenylprop-2-enoate + NADPH in the intracellular. trans-cinnamate,NADPH:oxygen oxidoreductase (4-hydroxylating) (EC 1.14.13.11), encoded by LOC8282005 or LOC8261059.
- H(+) + homogentisate + Phytyl diphosphate <=> H(+) + diphosphate(3-) + CO(2) + 2-methyl-6-phytyl-1,4-benzoquinol in the intracellular. phytyl-diphosphate:homogentisate phytyltransferase (decarboxylating) (EC 2.5.1.-), encoded by LOC8287864.
- H(+) + S-adenosyl-L-homocysteine + 2,3-dimethyl-6-phytyl-1,4-benzoquinol <=> S-adenosyl-L-methionine + 2-methyl-6-phytyl-1,4-benzoquinol in the intracellular. R07501 (EC 2.1.1.-), encoded by LOC8280209 or LOC8276696.
- delta-tocopherol <=> 2-methyl-6-phytyl-1,4-benzoquinol in the intracellular. R07503, encoded by LOC8271188.
- S-adenosyl-L-homocysteine + 3-Polyprenyl-4-hydroxy-5-methoxybenzoate <=> S-adenosyl-L-methionine + 3-Polyprenyl-4,5-dihydroxybenzoate in the intracellular. S-adenosyl-L-methionine:3-Polyprenyl-4,5-dihydroxylate 5-O-methyltransferase (EC 2.1.1.114), encoded by LOC8275179.
- H(+) + S-adenosyl-L-homocysteine + 3-all-trans-hexaprenyl-4-hydroxy-5-methoxybenzoate <=> S-adenosyl-L-methionine + 3-all-trans-hexaprenyl-4,5-dihydroxybenzoate in the intracellular. S-adenosyl-L-methionine:3-hexaprenyl-4,5-dihydroxylate O-methyltransferase (EC 2.1.1.114), encoded by LOC8275179.
- plastoquinone-9 + S-adenosyl-L-homocysteine <=> S-adenosyl-L-methionine + 2-methyl-6-solanyl-1,4-benzoquinol in the intracellular. R08783 (EC 2.1.1.-), encoded by LOC8280209 or LOC8276696.
- H(+) + homogentisate + Solanesyl diphosphate <=> H(+) + diphosphate(3-) + CO(2) + 2-methyl-6-solanyl-1,4-benzoquinol in the intracellular. all-trans-nonaprenyl-diphosphate:homogentisate nonaprenyltransferase (decarboxylating) (EC 2.5.1.-), encoded by LOC8258414 or LOC8277861.
- H(+) + diphosphate(3-) + 4-Hydroxy-3-polyprenylbenzoate <=> 4-hydroxybenzoate + all-trans-Polyprenyl diphosphate in the intracellular. Polyisopentenylpyrolinate:4-hydroxybenzoate nonaprenyltransferase (EC 2.5.1.-, 2.5.1.39), encoded by LOC8268185.
- all-trans-Hexaprenyl diphosphate + 4-hydroxybenzoate <=> diphosphate(3-) + 3-hexaprenyl-4-hydroxybenzoate in the intracellular. R05616 (EC 2.5.1.-, 2.5.1.39), encoded by LOC8268185.
- H(+) + diphosphate(3-) + nonaprenyl-4-hydroxybenzoate <=> 4-hydroxybenzoate + Solanesyl diphosphate in the intracellular. solanesyl-diphosphate:4-hydroxybenzoate nonaprenyltransferase (EC 2.5.1.39), encoded by LOC8268185.
- diphosphate(3-) + AMP + 4-coumaroyl-CoA <=> CoA + ATP + trans-4-coumarate in the intracellular. 4-Coumarate:CoA ligase (AMP-forming) (EC 6.2.1.12), encoded by LOC8270667 or LOC8275217 or LOC8286786 or LOC8280463 or LOC8280301.
- H(+) + Phylloquinone + S-adenosyl-L-homocysteine <=> S-adenosyl-L-methionine + demethylphylloquinone in the intracellular. R06859 (EC 2.1.1.163), encoded by LOC8273511.
- H(+) + S-adenosyl-L-homocysteine + Menaquinone <=> S-adenosyl-L-methionine + 2-Demethylmenaquinone in the intracellular. S-adenosyl-L-methione:demethylmenaquinone methyltransferase (EC 2.1.1.163), encoded by LOC8273511.
- H(+) + S-adenosyl-L-homocysteine + beta-tocopherol <=> S-adenosyl-L-methionine + delta-tocopherol in the intracellular. S-adenosyl-L-methionine:delta-tocopherol 5-O-methyltransferase (EC 2.1.1.95), encoded by LOC8284310.
- H(+) + S-adenosyl-L-homocysteine + (+)-alpha-tocopherol <=> S-adenosyl-L-methionine + gamma-tocopherol in the intracellular. S-adenosyl-L-methionine:gamma-tocopherol 5-O-methyltransferase (EC 2.1.1.95), encoded by LOC8284310.
- S-adenosyl-L-homocysteine + 2-Polyprenyl-3-methyl-6-methoxy-1,4-benzoquinone <=> S-adenosyl-L-methionine + 2-Polyprenyl-6-methoxy-1,4-benzoquinone in the intracellular. R08774 (EC 2.1.1.201), encoded by LOC8279556 or LOC8273511.
- H(+) + S-adenosyl-L-homocysteine + 2-Hexaprenyl-3-methyl-6-methoxy-1,4-benzoquinone <=> S-adenosyl-L-methionine + 2-hexaprenyl-6-methoxy-1,4-benzoquinone in the intracellular. R04983 (EC 2.1.1.201), encoded by LOC8279556.
- S-adenosyl-L-homocysteine + Ubiquinone <=> S-adenosyl-L-methionine + 2-Polyprenyl-3-methyl-5-hydroxy-6-methoxy-1,4-benzoquinone in the intracellular. R08781 (EC 2.1.1.114, 2.1.1.64), encoded by LOC8275179.
- Ubiquinone-6 + S-adenosyl-L-homocysteine <=> S-adenosyl-L-methionine + 2-Hexaprenyl-3-methyl-5-hydroxy-6-methoxy-1,4-benzoquinone in the intracellular. S-adenosyl-L-methionine:2-hexaprenyl-3-methyl-5-hydroxy-6-methoxy-1,4-benzoquinone 3-O-methyltransferase (EC 2.1.1.114), encoded by LOC8275179.
- H(+) + S-adenosyl-L-homocysteine + Ubiquinone-9 <=> S-adenosyl-L-methionine + 3-demethylubiquinone-9 in the intracellular. S-adenosyl-L-methionine:2-nonaprenyl-3-methyl-5-hydroxy-6-methoxy-1,4-benzoquinone 3-O-methyltransferase (EC 2.1.1.64), encoded by LOC8275179.
- H(+) + S-adenosyl-L-homocysteine + 2-Octaprenyl-3-methyl-6-methoxy-1,4-benzoquinone <=> S-adenosyl-L-methionine + 6-methoxy-2-octaprenyl-1,4-benzoquinone in the intracellular. methyltransferase (EC 2.1.1.163, 2.1.1.201), encoded by LOC8273511.
- gamma-tocopherol <=> 2,3-dimethyl-6-phytyl-1,4-benzoquinol in the intracellular. R07502, encoded by LOC8271188.
- chorismate(2-) <=> isochorismate(2-) in the intracellular. chorismate hydroxymutase (EC 5.4.4.2, 5.4.99.6), encoded by LOC8264631 or LOC8277368.

Genes: LOC8264631, LOC8282587, LOC8288354, LOC8268185, LOC8275179, LOC8277368, LOC8277794, LOC8280209, LOC8276696, LOC8263465, LOC8269138, LOC8269139, LOC8271160, LOC8271205, LOC8271206, LOC8274213, LOC8265602, LOC8268349, LOC8269363, LOC8268787, LOC8270667, LOC8275217, LOC8286786, LOC8280463, LOC8280301, LOC8273511, LOC8271188, LOC8284310, LOC8287864, LOC8280858, LOC8279556, LOC8258414, LOC8277861, LOC8282005, LOC8261059